Organism: Micrococcus flavus. Proteins placed by automatic annotation (unreviewed entries).

Sub-pathway: (4-hydroxyphenyl)pyruvate from prephenate (NAD(+) route)
Step 1 of 1: prephenate dehydrogenase (EC 1.3.1.12). Genes: BJ976_000799 (A0A4Y8X1K8)
  prephenate + NAD(+) = 3-(4-hydroxyphenyl)pyruvate + CO2 + NADH [RHEA:13869]

Pathway: L-tyrosine biosynthesis (amino-acid biosynthesis) in Micrococcus flavus.
